Agmatine biosynthesis in Neoakkermansia glycaniphila

Class: Amine and polyamine biosynthesis. Proteins placed by automatic annotation (unreviewed entries).

Sub-pathway: agmatine from L-arginine
Step 1 of 1: arginine decarboxylase (EC 4.1.1.19). Genes: speA (PYTT_0595, A0A1C7PEH7)
  L-arginine + H(+) = agmatine + CO2 [RHEA:17641]
